Alpha-ribazole biosynthesis in Rhodopseudomonas palustris HaA2

Class: Nucleoside biosynthesis. Proteins placed by automatic annotation (unreviewed entries).

Sub-pathway: alpha-ribazole from 5,6-dimethylbenzimidazole
Step 1 of 2: nicotinate-nucleotide--dimethylbenzimidazole phosphoribosyltransferase (EC 2.4.2.21). Genes: cobT (RPB_3282, Q2IUY2), cobT (RPB_0742, Q2J257)
  5,6-dimethylbenzimidazole + nicotinate beta-D-ribonucleotide = alpha-ribazole 5'-phosphate + nicotinate + H(+) [RHEA:11196]
